mRNA capping I in Chlorella ohadii
Subsystem of Chlorella Ohadii GEM (fayazsoleymani/c_ohadii_GEM), a genome-scale metabolic model of Chlorella ohadii. It holds 3 reactions and 2 genes.

- 5-ppp-Pur-mRNA + H2O → CPD-8630 + phosphate + H+ in the cytoplasm. mRNA triphosphatase;mRNA 5prime-triphosphate phosphatase (EC 3.6.1.74), encoded by KAI7835988.1.
- CPD-8630 + GTP + 2 H+ → G5-pppR-mRNAs + diphosphate in the cytoplasm. mRNA guanylyltransferase (EC 2.7.7.50), encoded by KAI7835988.1.
- G5-pppR-mRNAs + S-adenosyl-L-methionine → S-adenosyl-L-homocysteine + m7G5-pppR-mRNAs + H+ in the cytoplasm. mRNA (guanine-N7)-methyltransferase;guanine-N7 methyltransferase (EC 2.1.1.56), encoded by KAI7846473.1.